A KEGG organism pathway
Organism: Sphingomonas qomolangmaensis (Prokaryotes > Bacteria > Alphaproteobacteria > Sphingomonas)
Projected from a reference pathway through KEGG orthologs, so not all of it need apply to this organism.

Reaction sequence 1 (genes listed for only part of it)
Step 1: GTP => 2,5-Diamino-6-(5-phospho-D-ribosylamino)pyrimidin-4(3H)-one. GTP + 4 H2O <=> Formate + 2,5-Diamino-6-(5-phospho-D-ribosylamino)pyrimidin-4(3H)-one + 2 Orthophosphate (R00425, EC 3.5.4.25). Catalysed by GTP cyclohydrolase II: ribA (NMP03_12025); 3,4-dihydroxy 2-butanone 4-phosphate synthase / GTP cyclohydrolase II: ribB (NMP03_12670).
Step 2: 2,5-Diamino-6-(5-phospho-D-ribosylamino)pyrimidin-4(3H)-one => 5-Amino-6-(5'-phosphoribosylamino)uracil. 2,5-Diamino-6-(5-phospho-D-ribosylamino)pyrimidin-4(3H)-one + H2O <=> 5-Amino-6-(5'-phosphoribosylamino)uracil + Ammonia (R03459, EC 3.5.4.26). Catalysed by diaminohydroxyphosphoribosylaminopyrimidine deaminase / 5-amino-6-(5-phosphoribosylamino)uracil reductase: ribD (NMP03_12660).
Step 3: 5-Amino-6-(5'-phosphoribosylamino)uracil => 5-Amino-6-(5'-phospho-D-ribitylamino)uracil. 5-Amino-6-(5'-phospho-D-ribitylamino)uracil + NADP+ <=> 5-Amino-6-(5'-phosphoribosylamino)uracil + NADPH + H+ (R03458, EC 1.1.1.193). Catalysed by diaminohydroxyphosphoribosylaminopyrimidine deaminase / 5-amino-6-(5-phosphoribosylamino)uracil reductase: ribD.
Step 4: 5-Amino-6-(5'-phospho-D-ribitylamino)uracil => 5-Amino-6-(1-D-ribitylamino)uracil. Reaction R07280. No gene is listed for this step.
Step 5: New starting compound: D-Ribulose 5-phosphate => L-3,4-Dihydroxybutan-2-one 4-phosphate. D-Ribulose 5-phosphate <=> L-3,4-Dihydroxybutan-2-one 4-phosphate + Formate (R07281, EC 4.1.99.12). Catalysed by 3,4-dihydroxy 2-butanone 4-phosphate synthase / GTP cyclohydrolase II: ribB.
Step 6: 5-Amino-6-(1-D-ribitylamino)uracil + L-3,4-Dihydroxybutan-2-one 4-phosphate => 6,7-Dimethyl-8-(D-ribityl)lumazine. 5-Amino-6-(1-D-ribitylamino)uracil + L-3,4-Dihydroxybutan-2-one 4-phosphate <=> 6,7-Dimethyl-8-(D-ribityl)lumazine + 2 H2O + Orthophosphate (R04457, EC 2.5.1.78). Catalysed by 6,7-dimethyl-8-ribityllumazine synthase: ribH (NMP03_12675).
Step 7: 6,7-Dimethyl-8-(D-ribityl)lumazine => Riboflavin. 2 6,7-Dimethyl-8-(D-ribityl)lumazine <=> Riboflavin + 5-Amino-6-(1-D-ribitylamino)uracil (R00066, EC 2.5.1.9). Catalysed by riboflavin synthase: NMP03_12665.
Step 8: Riboflavin => FMN. ATP + Riboflavin <=> ADP + FMN (R00549, EC 2.7.1.26). Catalysed by riboflavin kinase / FMN adenylyltransferase: NMP03_09865.
Step 9: FMN => FAD. ATP + FMN <=> Diphosphate + FAD (R00161, EC 2.7.7.2). Catalysed by riboflavin kinase / FMN adenylyltransferase: NMP03_09865.

Further reactions
  FMN => Reduced FMN. Reduced FMN + NADP+ <=> FMN + NADPH + H+ (R05706, EC 1.5.1.38). Catalysed by FMN reductase: NMP03_13840.
  Dimethylallyl diphosphate => Dimethylallyl phosphate. Dimethylallyl diphosphate + H2O <=> Dimethylallyl phosphate + Orthophosphate (R12896, EC 3.6.1.-). Catalysed by ADP-ribose diphosphatase: NMP03_12950.

Name of this pathway: Riboflavin metabolism - Sphingomonas qomolangmaensis
KEGG pathway sqo00740
Class: Metabolism > Metabolism of cofactors and vitamins
